# Solute carrier family 2, facilitated glucose transporter member 4 (Slc2a4, UniProt P97900)

Organism: Rattus norvegicus

## Function
Insulin-regulated facilitative glucose transporter.

## Transport
D-Glucose: Blood Vessel => Muscle, Myocyte, Cytoplasm; transporter in Muscle, Myocyte, Cell Membrane
D-Glucose: Extracellular Space => Cytosol; transporter in Cell Membrane

## Regulation
PI3K activates (+) Solute carrier family 2, facilitated glucose transporter member 4
D-Glucose activates (+) Solute carrier family 2, facilitated glucose transporter member 4